# Ribosome - Pseudophryne corroboree (corroboree frog)
KEGG pathway pcob03010
Organism: Pseudophryne corroboree (corroboree frog) (Eukaryotes > Animals > Amphibians > Anura)
Genes are placed on KEGG's reference pathway by orthology. The organism may not use every step.
Class: Genetic Information Processing > Translation

Genes:
- 134900034: large subunit 28S/25S ribosomal RNA [K01982]
- 134900035: large subunit 28S/25S ribosomal RNA [K01982]
- 134900036: large subunit 28S/25S ribosomal RNA [K01982]
- 134900037: large subunit 28S/25S ribosomal RNA [K01982]
- 134900038: large subunit 28S/25S ribosomal RNA [K01982]
- 134900039: large subunit 28S/25S ribosomal RNA [K01982]
- 134900041: large subunit 28S/25S ribosomal RNA [K01982]
- 134900042: large subunit 28S/25S ribosomal RNA [K01982]
- 134900043: large subunit 28S/25S ribosomal RNA [K01982]
- 134900044: large subunit 28S/25S ribosomal RNA [K01982]
- 134900045: large subunit 28S/25S ribosomal RNA [K01982]
- 134900046: large subunit 28S/25S ribosomal RNA [K01982]
- 134900047: large subunit 28S/25S ribosomal RNA [K01982]
- 134900048: large subunit 28S/25S ribosomal RNA [K01982]
- 134900049: large subunit 28S/25S ribosomal RNA [K01982]
- 134900050: large subunit 28S/25S ribosomal RNA [K01982]
- 134900052: large subunit 28S/25S ribosomal RNA [K01982]
- 134913660: large subunit 28S/25S ribosomal RNA [K01982]
- 134913661: large subunit 28S/25S ribosomal RNA [K01982]
- 134913662: large subunit 28S/25S ribosomal RNA [K01982]
- 134913664: large subunit 28S/25S ribosomal RNA [K01982]
- 134913665: large subunit 28S/25S ribosomal RNA [K01982]
- 134913666: large subunit 28S/25S ribosomal RNA [K01982]
- 134913667: large subunit 28S/25S ribosomal RNA [K01982]
- 134913668: large subunit 28S/25S ribosomal RNA [K01982]
- 134913670: large subunit 28S/25S ribosomal RNA [K01982]
- 134913671: large subunit 28S/25S ribosomal RNA [K01982]
- 134913672: large subunit 28S/25S ribosomal RNA [K01982]
- 134913673: large subunit 28S/25S ribosomal RNA [K01982]
- 134913675: large subunit 28S/25S ribosomal RNA [K01982]
- 134931388: large subunit 28S/25S ribosomal RNA [K01982]
- 134931389: large subunit 28S/25S ribosomal RNA [K01982]
- 134931390: large subunit 28S/25S ribosomal RNA [K01982]
- 134931391: large subunit 28S/25S ribosomal RNA [K01982]
- 134931392: large subunit 28S/25S ribosomal RNA [K01982]
- 134931393: large subunit 28S/25S ribosomal RNA [K01982]
- 134931394: large subunit 28S/25S ribosomal RNA [K01982]
- 134931396: large subunit 28S/25S ribosomal RNA [K01982]
- 134931397: large subunit 28S/25S ribosomal RNA [K01982]
- 134931398: large subunit 28S/25S ribosomal RNA [K01982]
- 134931399: large subunit 28S/25S ribosomal RNA [K01982]
- 134932969: large subunit 28S/25S ribosomal RNA [K01982]
- 134932973: large subunit 28S/25S ribosomal RNA [K01982]
- 134932977: large subunit 28S/25S ribosomal RNA [K01982]
- 134932984: large subunit 28S/25S ribosomal RNA [K01982]
- 134932987: large subunit 28S/25S ribosomal RNA [K01982]
- 134932994: large subunit 28S/25S ribosomal RNA [K01982]
- 134933000: large subunit 28S/25S ribosomal RNA [K01982]
- 134933006: large subunit 28S/25S ribosomal RNA [K01982]
- 134933008: large subunit 28S/25S ribosomal RNA [K01982]
- 134933011: large subunit 28S/25S ribosomal RNA [K01982]
- 134933014: large subunit 28S/25S ribosomal RNA [K01982]
- 134933019: large subunit 28S/25S ribosomal RNA [K01982]
- 134933024: large subunit 28S/25S ribosomal RNA [K01982]
- 134933034: large subunit 28S/25S ribosomal RNA [K01982]
- 134933037: large subunit 28S/25S ribosomal RNA [K01982]
- 134933044: large subunit 28S/25S ribosomal RNA [K01982]
- 134933049: large subunit 28S/25S ribosomal RNA [K01982]
- 134933056: large subunit 28S/25S ribosomal RNA [K01982]
- 134933060: large subunit 28S/25S ribosomal RNA [K01982]
- 134933067: large subunit 28S/25S ribosomal RNA [K01982]
- 134933071: large subunit 28S/25S ribosomal RNA [K01982]
- 134938942: large subunit 28S/25S ribosomal RNA [K01982]
- 134938944: large subunit 28S/25S ribosomal RNA [K01982]
- 134938945: large subunit 28S/25S ribosomal RNA [K01982]
- 134938946: large subunit 28S/25S ribosomal RNA [K01982]
- 134938948: large subunit 28S/25S ribosomal RNA [K01982]
- 134938949: large subunit 28S/25S ribosomal RNA [K01982]
- 134938951: large subunit 28S/25S ribosomal RNA [K01982]
- 134938954: large subunit 28S/25S ribosomal RNA [K01982]
- 134938955: large subunit 28S/25S ribosomal RNA [K01982]
- 134946990: large subunit 28S/25S ribosomal RNA [K01982]
- 134946991: large subunit 28S/25S ribosomal RNA [K01982]
- 134946992: large subunit 28S/25S ribosomal RNA [K01982]
- 134953884: large subunit 28S/25S ribosomal RNA [K01982]
- 134953885: large subunit 28S/25S ribosomal RNA [K01982]
- 134953886: large subunit 28S/25S ribosomal RNA [K01982]
- 134953889: large subunit 28S/25S ribosomal RNA [K01982]
- 134953890: large subunit 28S/25S ribosomal RNA [K01982]
- 134959623: large subunit 28S/25S ribosomal RNA [K01982]
- 134959624: large subunit 28S/25S ribosomal RNA [K01982]
- 134959625: large subunit 28S/25S ribosomal RNA [K01982]
- 134959627: large subunit 28S/25S ribosomal RNA [K01982]
- 134959628: large subunit 28S/25S ribosomal RNA [K01982]
- 134959629: large subunit 28S/25S ribosomal RNA [K01982]
- 134959630: large subunit 28S/25S ribosomal RNA [K01982]
- 134968020: large subunit 28S/25S ribosomal RNA [K01982]
- 134968022: large subunit 28S/25S ribosomal RNA [K01982]
- 134968023: large subunit 28S/25S ribosomal RNA [K01982]
- 134968024: large subunit 28S/25S ribosomal RNA [K01982]
- 134968025: large subunit 28S/25S ribosomal RNA [K01982]
- 134968026: large subunit 28S/25S ribosomal RNA [K01982]
- 134968027: large subunit 28S/25S ribosomal RNA [K01982]
- 134968028: large subunit 28S/25S ribosomal RNA [K01982]
- 134968029: large subunit 28S/25S ribosomal RNA [K01982]
- 134968031: large subunit 28S/25S ribosomal RNA [K01982]
- 134971138: large subunit 28S/25S ribosomal RNA [K01982]
- 134971139: large subunit 28S/25S ribosomal RNA [K01982]
- 134971140: large subunit 28S/25S ribosomal RNA [K01982]
- 134971141: large subunit 28S/25S ribosomal RNA [K01982]
- 134971142: large subunit 28S/25S ribosomal RNA [K01982]
- 134971144: large subunit 28S/25S ribosomal RNA [K01982]
- 134982030: large subunit 28S/25S ribosomal RNA [K01982]
- 134988289: large subunit 28S/25S ribosomal RNA [K01982]
- 134988290: large subunit 28S/25S ribosomal RNA [K01982]
- 134988291: large subunit 28S/25S ribosomal RNA [K01982]
- 134988292: large subunit 28S/25S ribosomal RNA [K01982]
- 134988293: large subunit 28S/25S ribosomal RNA [K01982]
- 134988295: large subunit 28S/25S ribosomal RNA [K01982]
- 134988296: large subunit 28S/25S ribosomal RNA [K01982]
- 134988297: large subunit 28S/25S ribosomal RNA [K01982]
- 134988298: large subunit 28S/25S ribosomal RNA [K01982]
- 134988300: large subunit 28S/25S ribosomal RNA [K01982]
- 134988301: large subunit 28S/25S ribosomal RNA [K01982]
- 134988302: large subunit 28S/25S ribosomal RNA [K01982]
- 134994568: large subunit 28S/25S ribosomal RNA [K01982]
- 134994569: large subunit 28S/25S ribosomal RNA [K01982]
- 134994571: large subunit 28S/25S ribosomal RNA [K01982]
- 134994572: large subunit 28S/25S ribosomal RNA [K01982]
- 134994573: large subunit 28S/25S ribosomal RNA [K01982]
- 134994574: large subunit 28S/25S ribosomal RNA [K01982]
- 134994575: large subunit 28S/25S ribosomal RNA [K01982]
- 134994576: large subunit 28S/25S ribosomal RNA [K01982]
- 134994577: large subunit 28S/25S ribosomal RNA [K01982]
- 134994578: large subunit 28S/25S ribosomal RNA [K01982]
- 134994580: large subunit 28S/25S ribosomal RNA [K01982]
- 134995004: large subunit 28S/25S ribosomal RNA [K01982]
- 134995005: large subunit 28S/25S ribosomal RNA [K01982]
- 134996730: large subunit 28S/25S ribosomal RNA [K01982]
- 134996731: large subunit 28S/25S ribosomal RNA [K01982]
- 134996732: large subunit 28S/25S ribosomal RNA [K01982]
- 134996733: large subunit 28S/25S ribosomal RNA [K01982]
- 134996734: large subunit 28S/25S ribosomal RNA [K01982]
- 134996736: large subunit 28S/25S ribosomal RNA [K01982]
- 134996738: large subunit 28S/25S ribosomal RNA [K01982]
- 134996739: large subunit 28S/25S ribosomal RNA [K01982]
- 134996740: large subunit 28S/25S ribosomal RNA [K01982]
- 134996741: large subunit 28S/25S ribosomal RNA [K01982]
- 134996797: large subunit 28S/25S ribosomal RNA [K01982]
- 134996798: large subunit 28S/25S ribosomal RNA [K01982]
- 134996799: large subunit 28S/25S ribosomal RNA [K01982]
- 134996800: large subunit 28S/25S ribosomal RNA [K01982]
- 134996801: large subunit 28S/25S ribosomal RNA [K01982]
- 134996803: large subunit 28S/25S ribosomal RNA [K01982]
- 134996804: large subunit 28S/25S ribosomal RNA [K01982]
- 134996805: large subunit 28S/25S ribosomal RNA [K01982]
- 134996806: large subunit 28S/25S ribosomal RNA [K01982]
- 134996807: large subunit 28S/25S ribosomal RNA [K01982]
- 134996808: large subunit 28S/25S ribosomal RNA [K01982]
- 135000184: large subunit 28S/25S ribosomal RNA [K01982]
- 135000185: large subunit 28S/25S ribosomal RNA [K01982]
- 135000186: large subunit 28S/25S ribosomal RNA [K01982]
- 135000187: large subunit 28S/25S ribosomal RNA [K01982]
- 135000188: large subunit 28S/25S ribosomal RNA [K01982]
- 135000189: large subunit 28S/25S ribosomal RNA [K01982]
- 135000191: large subunit 28S/25S ribosomal RNA [K01982]
- 135000192: large subunit 28S/25S ribosomal RNA [K01982]
- 135000193: large subunit 28S/25S ribosomal RNA [K01982]
- 135000194: large subunit 28S/25S ribosomal RNA [K01982]
- 135002409: large subunit 28S/25S ribosomal RNA [K01982]
- 135002992: large subunit 28S/25S ribosomal RNA [K01982]
- 135002994: large subunit 28S/25S ribosomal RNA [K01982]
- 135002995: large subunit 28S/25S ribosomal RNA [K01982]
- 135002996: large subunit 28S/25S ribosomal RNA [K01982]
- 135002997: large subunit 28S/25S ribosomal RNA [K01982]
- 135002998: large subunit 28S/25S ribosomal RNA [K01982]
- 135002999: large subunit 28S/25S ribosomal RNA [K01982]
- 135003199: large subunit 28S/25S ribosomal RNA [K01982]
- 135003201: large subunit 28S/25S ribosomal RNA [K01982]
- 135003202: large subunit 28S/25S ribosomal RNA [K01982]
- 135003203: large subunit 28S/25S ribosomal RNA [K01982]
- 135003204: large subunit 28S/25S ribosomal RNA [K01982]
- 135003205: large subunit 28S/25S ribosomal RNA [K01982]
- 135003220: large subunit 28S/25S ribosomal RNA [K01982]
- 135003222: large subunit 28S/25S ribosomal RNA [K01982]
- 135003223: large subunit 28S/25S ribosomal RNA [K01982]
- 135003224: large subunit 28S/25S ribosomal RNA [K01982]
- 135003225: large subunit 28S/25S ribosomal RNA [K01982]
- 135003226: large subunit 28S/25S ribosomal RNA [K01982]
- 135005216: large subunit 28S/25S ribosomal RNA [K01982]
- 135005217: large subunit 28S/25S ribosomal RNA [K01982]
- 135005218: large subunit 28S/25S ribosomal RNA [K01982]
- 135005220: large subunit 28S/25S ribosomal RNA [K01982]
- 135005221: large subunit 28S/25S ribosomal RNA [K01982]
- 135005222: large subunit 28S/25S ribosomal RNA [K01982]
- 135006652: large subunit 28S/25S ribosomal RNA [K01982]
- 135006653: large subunit 28S/25S ribosomal RNA [K01982]
- 135006654: large subunit 28S/25S ribosomal RNA [K01982]
- 135006655: large subunit 28S/25S ribosomal RNA [K01982]
- 135006657: large subunit 28S/25S ribosomal RNA [K01982]
- 135006667: large subunit 28S/25S ribosomal RNA [K01982]
- 135006669: large subunit 28S/25S ribosomal RNA [K01982]
- 135006670: large subunit 28S/25S ribosomal RNA [K01982]
- 135006671: large subunit 28S/25S ribosomal RNA [K01982]
- 135006673: large subunit 28S/25S ribosomal RNA [K01982]
- 135006722: large subunit 28S/25S ribosomal RNA [K01982]
- 135006723: large subunit 28S/25S ribosomal RNA [K01982]
- 135006724: large subunit 28S/25S ribosomal RNA [K01982]
- 135006725: large subunit 28S/25S ribosomal RNA [K01982]
- 135006726: large subunit 28S/25S ribosomal RNA [K01982]
- 135007624: large subunit 28S/25S ribosomal RNA [K01982]
- 135007625: large subunit 28S/25S ribosomal RNA [K01982]
- 135007626: large subunit 28S/25S ribosomal RNA [K01982]
- 135007627: large subunit 28S/25S ribosomal RNA [K01982]
- 135007628: large subunit 28S/25S ribosomal RNA [K01982]
- 135008996: large subunit 28S/25S ribosomal RNA [K01982]
- 135008997: large subunit 28S/25S ribosomal RNA [K01982]
- 135008998: large subunit 28S/25S ribosomal RNA [K01982]
- 135008999: large subunit 28S/25S ribosomal RNA [K01982]
- 135009000: large subunit 28S/25S ribosomal RNA [K01982]
- 135010003: large subunit 28S/25S ribosomal RNA [K01982]
- 135010004: large subunit 28S/25S ribosomal RNA [K01982]
- 135010006: large subunit 28S/25S ribosomal RNA [K01982]
- 135010007: large subunit 28S/25S ribosomal RNA [K01982]
- 135010008: large subunit 28S/25S ribosomal RNA [K01982]
- 135010009: large subunit 28S/25S ribosomal RNA [K01982]
- 135010010: large subunit 28S/25S ribosomal RNA [K01982]
- 135010011: large subunit 28S/25S ribosomal RNA [K01982]
- 135010012: large subunit 28S/25S ribosomal RNA [K01982]
- 135010013: large subunit 28S/25S ribosomal RNA [K01982]
- 135010014: large subunit 28S/25S ribosomal RNA [K01982]
- 135010015: large subunit 28S/25S ribosomal RNA [K01982]
- 135010017: large subunit 28S/25S ribosomal RNA [K01982]
- 135010018: large subunit 28S/25S ribosomal RNA [K01982]
- 135010019: large subunit 28S/25S ribosomal RNA [K01982]
- 135010021: large subunit 28S/25S ribosomal RNA [K01982]
- 135010022: large subunit 28S/25S ribosomal RNA [K01982]
- 135010023: large subunit 28S/25S ribosomal RNA [K01982]
- 135010024: large subunit 28S/25S ribosomal RNA [K01982]
- 135010025: large subunit 28S/25S ribosomal RNA [K01982]
- 135010026: large subunit 28S/25S ribosomal RNA [K01982]
- 135010027: large subunit 28S/25S ribosomal RNA [K01982]
- 135010029: large subunit 28S/25S ribosomal RNA [K01982]
- 135010030: large subunit 28S/25S ribosomal RNA [K01982]
- 135010031: large subunit 28S/25S ribosomal RNA [K01982]
- 135010032: large subunit 28S/25S ribosomal RNA [K01982]
- 135010033: large subunit 28S/25S ribosomal RNA [K01982]
- 135010034: large subunit 28S/25S ribosomal RNA [K01982]
- 135010035: large subunit 28S/25S ribosomal RNA [K01982]
- 135010037: large subunit 28S/25S ribosomal RNA [K01982]
- 135010038: large subunit 28S/25S ribosomal RNA [K01982]
- 135010039: large subunit 28S/25S ribosomal RNA [K01982]
- 135010041: large subunit 28S/25S ribosomal RNA [K01982]
- 135010042: large subunit 28S/25S ribosomal RNA [K01982]
- 135010043: large subunit 28S/25S ribosomal RNA [K01982]
- 135010044: large subunit 28S/25S ribosomal RNA [K01982]
- 135010045: large subunit 28S/25S ribosomal RNA [K01982]
- 135010046: large subunit 28S/25S ribosomal RNA [K01982]
- 135010047: large subunit 28S/25S ribosomal RNA [K01982]
- 135010048: large subunit 28S/25S ribosomal RNA [K01982]
- 135010049: large subunit 28S/25S ribosomal RNA [K01982]
- 135010050: large subunit 28S/25S ribosomal RNA [K01982]
- 135010053: large subunit 28S/25S ribosomal RNA [K01982]
- 135010054: large subunit 28S/25S ribosomal RNA [K01982]
- 135010055: large subunit 28S/25S ribosomal RNA [K01982]
- 135010056: large subunit 28S/25S ribosomal RNA [K01982]
- 135010057: large subunit 28S/25S ribosomal RNA [K01982]
- 135010059: large subunit 28S/25S ribosomal RNA [K01982]
- 135010313: large subunit 28S/25S ribosomal RNA [K01982]
- 135010314: large subunit 28S/25S ribosomal RNA [K01982]
- 135010315: large subunit 28S/25S ribosomal RNA [K01982]
- 135010316: large subunit 28S/25S ribosomal RNA [K01982]
- 135011273: large subunit 28S/25S ribosomal RNA [K01982]
- 135011274: large subunit 28S/25S ribosomal RNA [K01982]
- 135011275: large subunit 28S/25S ribosomal RNA [K01982]
- 135011276: large subunit 28S/25S ribosomal RNA [K01982]
- 135011516: large subunit 28S/25S ribosomal RNA [K01982]
- 135011517: large subunit 28S/25S ribosomal RNA [K01982]
- 135011527: large subunit 28S/25S ribosomal RNA [K01982]
- 135011528: large subunit 28S/25S ribosomal RNA [K01982]
- 135011529: large subunit 28S/25S ribosomal RNA [K01982]
- 135011531: large subunit 28S/25S ribosomal RNA [K01982]
- 135011543: large subunit 28S/25S ribosomal RNA [K01982]
- 135011544: large subunit 28S/25S ribosomal RNA [K01982]
- 135011545: large subunit 28S/25S ribosomal RNA [K01982]
- 135011546: large subunit 28S/25S ribosomal RNA [K01982]
- 135012564: large subunit 28S/25S ribosomal RNA [K01982]
- 135012565: large subunit 28S/25S ribosomal RNA [K01982]
- 135012566: large subunit 28S/25S ribosomal RNA [K01982]
- 135012567: large subunit 28S/25S ribosomal RNA [K01982]
- 135012737: large subunit 28S/25S ribosomal RNA [K01982]
- 135012738: large subunit 28S/25S ribosomal RNA [K01982]
- 135012739: large subunit 28S/25S ribosomal RNA [K01982]
- 135013136: large subunit 28S/25S ribosomal RNA [K01982]
- 135013137: large subunit 28S/25S ribosomal RNA [K01982]
- 135013138: large subunit 28S/25S ribosomal RNA [K01982]
- 135013140: large subunit 28S/25S ribosomal RNA [K01982]
- 135013712: large subunit 28S/25S ribosomal RNA [K01982]
- 135013713: large subunit 28S/25S ribosomal RNA [K01982]
- 135013714: large subunit 28S/25S ribosomal RNA [K01982]
- 135014213: large subunit 28S/25S ribosomal RNA [K01982]
- 135014214: large subunit 28S/25S ribosomal RNA [K01982]
- 135014215: large subunit 28S/25S ribosomal RNA [K01982]
- 135014571: large subunit 28S/25S ribosomal RNA [K01982]
- 135014572: large subunit 28S/25S ribosomal RNA [K01982]
- 135014612: large subunit 28S/25S ribosomal RNA [K01982]
- 135014613: large subunit 28S/25S ribosomal RNA [K01982]
- 135014621: large subunit 28S/25S ribosomal RNA [K01982]
- 135014622: large subunit 28S/25S ribosomal RNA [K01982]
- 135014623: large subunit 28S/25S ribosomal RNA [K01982]
- 135014652: large subunit 28S/25S ribosomal RNA [K01982]
- 135014653: large subunit 28S/25S ribosomal RNA [K01982]
- 135014654: large subunit 28S/25S ribosomal RNA [K01982]
- 135015483: large subunit 28S/25S ribosomal RNA [K01982]
- 135015489: large subunit 28S/25S ribosomal RNA [K01982]
- 135016878: large subunit 28S/25S ribosomal RNA [K01982]
- 135016879: large subunit 28S/25S ribosomal RNA [K01982]
- 135016884: large subunit 28S/25S ribosomal RNA [K01982]
- 135016889: large subunit 28S/25S ribosomal RNA [K01982]
- 135017025: large subunit 28S/25S ribosomal RNA [K01982]
- 135017030: large subunit 28S/25S ribosomal RNA [K01982]
- 135017032: large subunit 28S/25S ribosomal RNA [K01982]
- 135017033: large subunit 28S/25S ribosomal RNA [K01982]
- 135017069: large subunit 28S/25S ribosomal RNA [K01982]
- 135017070: large subunit 28S/25S ribosomal RNA [K01982]
- 135017621: large subunit 28S/25S ribosomal RNA [K01982]
- 135017644: large subunit 28S/25S ribosomal RNA [K01982]
- 135017647: large subunit 28S/25S ribosomal RNA [K01982]
- 135017649: large subunit 28S/25S ribosomal RNA [K01982]
- 135017653: large subunit 28S/25S ribosomal RNA [K01982]
- 135017655: large subunit 28S/25S ribosomal RNA [K01982]
- 135017659: large subunit 28S/25S ribosomal RNA [K01982]
- 135017663: large subunit 28S/25S ribosomal RNA [K01982]
- 135018565: large subunit 28S/25S ribosomal RNA [K01982]
- 135018570: large subunit 28S/25S ribosomal RNA [K01982]
- 135018613: large subunit 28S/25S ribosomal RNA [K01982]
- 135018616: large subunit 28S/25S ribosomal RNA [K01982]
- 135019135: large subunit 28S/25S ribosomal RNA [K01982]
- 135019137: large subunit 28S/25S ribosomal RNA [K01982]
- 135022255: large subunit 28S/25S ribosomal RNA [K01982]
- 135022256: large subunit 28S/25S ribosomal RNA [K01982]
- 135022257: large subunit 28S/25S ribosomal RNA [K01982]
- 135022258: large subunit 28S/25S ribosomal RNA [K01982]
- 135022259: large subunit 28S/25S ribosomal RNA [K01982]
- 135022260: large subunit 28S/25S ribosomal RNA [K01982]
- 135022261: large subunit 28S/25S ribosomal RNA [K01982]
- 135022262: large subunit 28S/25S ribosomal RNA [K01982]
- 135022263: large subunit 28S/25S ribosomal RNA [K01982]
- 135022265: large subunit 28S/25S ribosomal RNA [K01982]
- 135022266: large subunit 28S/25S ribosomal RNA [K01982]
- 135022267: large subunit 28S/25S ribosomal RNA [K01982]
- 135022268: large subunit 28S/25S ribosomal RNA [K01982]
- 135022269: large subunit 28S/25S ribosomal RNA [K01982]
- 135022270: large subunit 28S/25S ribosomal RNA [K01982]
- 135022271: large subunit 28S/25S ribosomal RNA [K01982]
- 135022272: large subunit 28S/25S ribosomal RNA [K01982]
- 135022274: large subunit 28S/25S ribosomal RNA [K01982]
- 135022275: large subunit 28S/25S ribosomal RNA [K01982]
- 135022277: large subunit 28S/25S ribosomal RNA [K01982]
- 135022278: large subunit 28S/25S ribosomal RNA [K01982]
- 135022280: large subunit 28S/25S ribosomal RNA [K01982]
- 135022281: large subunit 28S/25S ribosomal RNA [K01982]
- 135022282: large subunit 28S/25S ribosomal RNA [K01982]
- 135022283: large subunit 28S/25S ribosomal RNA [K01982]
- 135022284: large subunit 28S/25S ribosomal RNA [K01982]
- 135022285: large subunit 28S/25S ribosomal RNA [K01982]
- 135022286: large subunit 28S/25S ribosomal RNA [K01982]
- 135022287: large subunit 28S/25S ribosomal RNA [K01982]
- 135022289: large subunit 28S/25S ribosomal RNA [K01982]
- 135022290: large subunit 28S/25S ribosomal RNA [K01982]
- 135022291: large subunit 28S/25S ribosomal RNA [K01982]
- 135022292: large subunit 28S/25S ribosomal RNA [K01982]
- 135022293: large subunit 28S/25S ribosomal RNA [K01982]
- 135022294: large subunit 28S/25S ribosomal RNA [K01982]
- 135022296: large subunit 28S/25S ribosomal RNA [K01982]
- 135022297: large subunit 28S/25S ribosomal RNA [K01982]
- 135022298: large subunit 28S/25S ribosomal RNA [K01982]
- 135022299: large subunit 28S/25S ribosomal RNA [K01982]
- 135022301: large subunit 28S/25S ribosomal RNA [K01982]
- 135022302: large subunit 28S/25S ribosomal RNA [K01982]
- 135022303: large subunit 28S/25S ribosomal RNA [K01982]
- 135022304: large subunit 28S/25S ribosomal RNA [K01982]
- 135022305: large subunit 28S/25S ribosomal RNA [K01982]
- 135022306: large subunit 28S/25S ribosomal RNA [K01982]
- 135022307: large subunit 28S/25S ribosomal RNA [K01982]
- 135054339: large subunit 28S/25S ribosomal RNA [K01982]
- 135054340: large subunit 28S/25S ribosomal RNA [K01982]
- 135054343: large subunit 28S/25S ribosomal RNA [K01982]
- 135054344: large subunit 28S/25S ribosomal RNA [K01982]
- 135054345: large subunit 28S/25S ribosomal RNA [K01982]
- 135054346: large subunit 28S/25S ribosomal RNA [K01982]
- 135054347: large subunit 28S/25S ribosomal RNA [K01982]
- 135054348: large subunit 28S/25S ribosomal RNA [K01982]
- 135054349: large subunit 28S/25S ribosomal RNA [K01982]
- 135054350: large subunit 28S/25S ribosomal RNA [K01982]
- 135054351: large subunit 28S/25S ribosomal RNA [K01982]
- 135054352: large subunit 28S/25S ribosomal RNA [K01982]
- 135054355: large subunit 28S/25S ribosomal RNA [K01982]
- 135054356: large subunit 28S/25S ribosomal RNA [K01982]
- 135054357: large subunit 28S/25S ribosomal RNA [K01982]
- 135054358: large subunit 28S/25S ribosomal RNA [K01982]
- 134983421: 5.8S ribosomal RNA [K01986]
- 135002993: 5.8S ribosomal RNA [K01986]
- 135005219: 5.8S ribosomal RNA [K01986]
- 135010028: 5.8S ribosomal RNA [K01986]
- 135012742: 5.8S ribosomal RNA [K01986]
- 135013141: 5.8S ribosomal RNA [K01986]
- 135052782: 5.8S ribosomal RNA [K01986]
- 135052791: 5.8S ribosomal RNA [K01986]
- RPL10A (135041329): large subunit ribosomal protein L10Ae [K02865]
- RPL10 (134948064): large subunit ribosomal protein L10e [K02866]
- MRPL11 (134969262): large subunit ribosomal protein L11 [K02867]
- RPL11 (135032531): large subunit ribosomal protein L11e [K02868]
- RPL12 (134948293): large subunit ribosomal protein L12e [K02870]
- RPL13 (134969534): large subunit ribosomal protein L13e [K02873]
- MRPL15 (134929305): large subunit ribosomal protein L15 [K02876]
- RPL15 (134927564): large subunit ribosomal protein L15e [K02877]
- RPL18A (134932808): large subunit ribosomal protein L18Ae [K02882]
- RPL18 (134966186): large subunit ribosomal protein L18e [K02883]
- RPL19 (135055531): large subunit ribosomal protein L19e [K02885]
- MRPL20 (134965421): large subunit ribosomal protein L20 [K02887]
- RPL21 (135003050): large subunit ribosomal protein L21e [K02889]
- RPL22L1 (134909408): large subunit ribosomal protein L22e [K02891]
- RPL22 (134966574): large subunit ribosomal protein L22e [K02891]
- MRPL23 (134969013): large subunit ribosomal protein L23 [K02892]
- RPL23A (135049905): large subunit ribosomal protein L23Ae [K02893]
- RPL23 (135055524): large subunit ribosomal protein L23e [K02894]
- 134980339: large subunit ribosomal protein L24 [K02895]
- MRPL24 (134980341): large subunit ribosomal protein L24 [K02895]
- RSL24D1 (134932074): large subunit ribosomal protein L24e [K02896]
- RPL24 (135026129): large subunit ribosomal protein L24e [K02896]
- 135048414: large subunit ribosomal protein L26e [K02898]
- RPL27 (135055710): large subunit ribosomal protein L27e [K02901]
- MRPL28 (134945119): large subunit ribosomal protein L28 [K02902]
- RPL28 (134966153): large subunit ribosomal protein L28e [K02903]
- RPL30 (134928431): large subunit ribosomal protein L30e [K02908]
- RPL31 (135024321): large subunit ribosomal protein L31e [K02910]
- MRPL33 (134910635): large subunit ribosomal protein L33 [K02913]
- RPL34 (134910730): large subunit ribosomal protein L34e [K02915]
- RPL35A (134909568): large subunit ribosomal protein L35Ae [K02917]
- RPL35 (134948706): large subunit ribosomal protein L35e [K02918]
- RPL36 (134914955): large subunit ribosomal protein L36e [K02920]
- RPL37 (135056347): large subunit ribosomal protein L37e [K02922]
- RPL39 (134949009): large subunit ribosomal protein L39e [K02924]
- RPL3L (134945566): large subunit ribosomal protein L3e [K02925]
- RPL3 (134958125): large subunit ribosomal protein L3e [K02925]
- UBA52 (134906629): ubiquitin-large subunit ribosomal protein L40e [K02927]
- RPL4 (134931822): large subunit ribosomal protein L4e [K02930]
- RPL6 (135065471): large subunit ribosomal protein L6e [K02934]
- RPL7A (134948134): large subunit ribosomal protein L7Ae [K02936]
- RPL8 (135049014): large subunit ribosomal protein L8e [K02938]
- RPL9 (134927793): large subunit ribosomal protein L9e [K02940]
- RPLP0 (134886330): large subunit ribosomal protein LP0 [K02941]
- RPLP1 (134927133): large subunit ribosomal protein LP1 [K02942]
- 135047506: large subunit ribosomal protein LP2 [K02943]
- RPS10 (135040913): small subunit ribosomal protein S10e [K02947]
- RPS11 (134957228): small subunit ribosomal protein S11e [K02949]
- RPS12 (134909936): small subunit ribosomal protein S12e [K02951]
- MRPS14 (134957651): small subunit ribosomal protein S14 [K02954]
- RPS14 (134933437): small subunit ribosomal protein S14e [K02955]
- RPS15A (134945230): small subunit ribosomal protein S15Ae [K02957]
- RPS15 (134901458): small subunit ribosomal protein S15e [K02958]
- RPS16 (134932886): small subunit ribosomal protein S16e [K02960]
- RPS17 (134932172): small subunit ribosomal protein S17e [K02962]
- RPS18 (134949591): small subunit ribosomal protein S18e [K02964]
- RPS19 (134965960): small subunit ribosomal protein S19e [K02966]
- 134936737: small ribosomal subunit protein uS10-like [K02969]
- RPS21 (135055346): small subunit ribosomal protein S21e [K02971]
- RPS24 (135055077): small subunit ribosomal protein S24e [K02974]
- RPS27A (134910520): ubiquitin-small subunit ribosomal protein S27Ae [K02977]
- RPS27 (134980107): small subunit ribosomal protein S27e [K02978]
- RPS28 (134908714): small subunit ribosomal protein S28e [K02979]
- RPS29 (134980635): small subunit ribosomal protein S29e [K02980]
- RPS2 (134945561): small subunit ribosomal protein S2e [K02981]
- RPS3A (134921065): small subunit ribosomal protein S3Ae [K02984]
- RPS4X (134948798): small subunit ribosomal protein S4e [K02987]
- RPS6 (134899460): small subunit ribosomal protein S6e [K02991]
- RPS7 (134909060): small subunit ribosomal protein S7e [K02993]
- RPS8 (134957491): small subunit ribosomal protein S8e [K02995]
- RPS9 (134966268): small subunit ribosomal protein S9e [K02997]
- 134958013: small subunit ribosomal protein SAe [K02998]
- 134965688: guanine nucleotide-binding protein subunit beta-2-like 1 protein [K14753]
- RACK1 (134980905): guanine nucleotide-binding protein subunit beta-2-like 1 protein [K14753]
- MRPS25 (134958550): small subunit ribosomal protein S25 [K17404]
- MRPL43 (135056568): large subunit ribosomal protein L43 [K17424]
